Trehalose Biosynthesis I (SMP0496838)

Organism: Acinetobacter johnsonii SH046
Category: Metabolite Pathway / Metabolic
Propagated by homology from SMP0002100

Description:
Trehalose is a disaccharide made of two glucose molecules that can be used as a store of energy, as well as water retention and protection from freezing at low temperatures. In this pathway, glucose-6-phosphate from the galactose metabolism pathway combines with uridine diphosphate glucose to form alpha,alpha-trehalose 6-phosphate, as well as uridine 5’-diphosphate and a hydrogen ion as byroducts in a reaction catalyzed by alpha,alpha-trehalose-phosphate synthase [UDP-forming]. Following this, alpha,alpha-trehalose 6-phosphate is converted to alpha,alpha-trehalose following the hydrolytic cleavage of its phosphate group by trehalose-phosphate phosphatase. Alpha,alpha-trehalose can then function as energy stores until it is broken down as a part of the trehalose degradation pathway when needed.

Proteins:
Trehalose 6-phosphate phosphatase

Genes in the diagram:
HMPREF0016_00219, otsB

Compounds and other labels in the diagram:
Glucose 6-phosphate; Hydrogen Ion; Magnesium; Phosphate; Trehalose; Uridine 5'-diphosphate; Uridine diphosphate glucose; Water; α,α-trehalose; α,α-Trehalose 6-phosphate